Pyruvate metabolism in Pseudonocardia dioxanivorans CB1190
Subsystem of EMBL GEMs Pseudonocardia dioxanivorans CB1190, a genome-scale metabolic model of Pseudonocardia dioxanivorans CB1190. It holds 12 reactions and 20 genes.
The model file names no subsystems; reactions are grouped by the subsystem or pathway that their identifiers have in BiGG, VMH, KEGG or MetaCyc, so a group may be only a fragment of its pathway.

reaction | equation | compartment | EC | gene rule | PMID
ACKr: Acetate kinase | Acetate + ATP <-> Acetyl phosphate + ADP | cytosol | 2.7.2.15 | WP_013676896.1 or WP_041761471.1 | -
ACS: Acetyl-CoA synthetase | Acetate + ATP + CoA -> Acetyl-CoA + AMP + Diphosphate | cytosol | 6.2.1.1 | WP_013672452.1 or WP_013672620.1 or WP_013676670.1 or WP_013676853.1 | -
ACALD: Acetaldehyde dehydrogenase (acetylating) | Acetaldehyde + CoA + NAD+ <-> Acetyl-CoA + H+ + NADH | cytosol | 1.2.1.10 | WP_013674244.1 or WP_013676256.1 | -
ADHEr: Acetaldehyde dehydrogenase | Acetyl-CoA + 2 H+ + 2 NADH -> CoA + Ethanol + 2 NAD+ | cytosol | - | WP_013674244.1 | -
ALCD2x: Alcohol dehydrogenase (ethanol) | Ethanol + NAD+ <-> Acetaldehyde + H+ + NADH | cytosol | 1.1.1.71 | WP_013672348.1 or WP_013672865.1 or WP_013673666.1 or WP_013674244.1 or WP_013674365.1 or WP_013675828.1 or WP_013677029.1 or WP_013678753.1 | -
ALCD2ir: Alcohol dehydrogenase  reverse rxn  acetaldehyde   ethanol | Acetaldehyde + H+ + NADH -> Ethanol + NAD+ | cytosol | 1.1.1.71 | WP_013674244.1 or WP_013674365.1 or WP_013675828.1 or WP_013677029.1 | -
ALR3: Aldose reductase (acetol) | Acetol + H+ + NADPH -> (S)-Propane-1,2-diol + NADP+ | cytosol | - | WP_013675146.1 | -
LacR: Lactate racemase | L-Lactate <-> D-Lactate | cytosol | 5.1.2.1 | WP_013673351.1 | -
LALDO: D-Lactaldehyde NAD+ oxidoreductase (glutathione-formylating) | Reduced glutathione + D-Lactaldehyde + NAD+ <-> H+ + (R)-S-Lactoylglutathione + NADH | cytosol | - | WP_013672865.1 or WP_013673666.1 | -
L_LACD: L LACD | L-Lactate + 2 Ferricytochrome c -> Pyruvate + 2 Ferrocytochrome c C42H53FeN8O6S2 | cytosol | - | WP_013676131.1 | -
POX2: Pyruvate Oxidase (2) | H+ + H2O + 1.5 O2 + Phosphate + Pyruvate -> Acetyl phosphate + CO2 + 2 Hydrogen peroxide | cytosol | - | WP_013674555.1 | -
OAADC: Oxaloacetate decarboxylase | H+ + Oxaloacetate -> CO2 + Pyruvate | cytosol | 4.1.1.3 | WP_013673718.1 | -

Genes: WP_013674244.1, WP_013676256.1, WP_013676896.1, WP_041761471.1, WP_013672452.1, WP_013672620.1, WP_013676670.1, WP_013676853.1, WP_013674365.1, WP_013675828.1, WP_013677029.1, WP_013672348.1, WP_013672865.1, WP_013673666.1, WP_013678753.1, WP_013675146.1, WP_013673351.1, WP_013676131.1, WP_013673718.1, WP_013674555.1